Organism: Mus musculus (translated from human by orthology)
Evidence: text mining, prediction, high-throughput screens or automatic expansion of pathway diagrams; not curated as such by hand

Text-mined or predicted regulation:
- Ddit3 (DDIT3 upstream open reading frame protein) induces transcription of [this gene product] [ExTRI; PMID 20032083]
- Ddit3 (DNA damage-inducible transcript 3 protein) induces transcription of [this gene product] [ExTRI; PMID 20032083]
- Maz induces transcription of [this gene product] [ExTRI, GEREDB, ReMap, DoRothEA confidence D; PMID 11027664]
- Tp53 (Cellular tumor antigen p53) induces transcription of [this gene product] [GEREDB; PMID 12416024]
- Transcription factors without a cited paper, each regulates transcription of [this gene product]: Atf7, Bhlhe40, Cebpd, Esr2, Gm28047, Irf2, Mxi1, Neurod1, Tfdp1, Twist1, Zbtb7a, Zkscan1 [ReMap, DoRothEA confidence D]; Ctcf [ENCODE-distal, PAZAR, DoRothEA confidence D]; E2f4, Egr1, Fos, Foxa1, Hnf4a, Spi1, Stat1, Tfap2c, Znf263 [PAZAR, DoRothEA confidence D]; Ep300, Rad21 [ENCODE-distal]; Esr1 [HOCOMOCO, JASPAR, PAZAR, DoRothEA confidence C]; Mitf [ARACNe-GTEx, PAZAR, DoRothEA confidence D]

Target: Slc29a1
Identifier: Q9JIM1
Protein name: Equilibrative nucleoside transporter 1